# Inositol phosphate metabolism - Pseudoduganella plicata
KEGG pathway mpli00562
Organism: Pseudoduganella plicata (Prokaryotes > Bacteria > Betaproteobacteria > Pseudoduganella)
The steps and any description are KEGG's general ones. This genome's genes are matched to them by orthology.
Class: Metabolism > Carbohydrate metabolism

[Reactions]
1D-myo-Inositol 3-phosphate => myo-Inositol. 1D-myo-Inositol 3-phosphate + H2O <=> myo-Inositol + Orthophosphate (R01187, EC 3.1.3.25). Catalysed by myo-inositol-1(or 4)-monophosphatase: E1742_24810.
1-Phosphatidyl-D-myo-inositol => Inositol 1-phosphate. 1-Phosphatidyl-D-myo-inositol + H2O <=> Inositol 1-phosphate + 1,2-Diacyl-sn-glycerol (R03332, EC 3.1.4.3). Catalysed by phospholipase C: E1742_14230.
Inositol 1-phosphate => myo-Inositol. Inositol 1-phosphate + H2O <=> myo-Inositol + Orthophosphate (R01185, EC 3.1.3.25). Catalysed by myo-inositol-1(or 4)-monophosphatase: E1742_24810.
Glycerone phosphate => D-Glyceraldehyde 3-phosphate. D-Glyceraldehyde 3-phosphate <=> Glycerone phosphate (R01015, EC 5.3.1.1). Catalysed by triosephosphate isomerase (TIM): E1742_07665.
myo-Inositol 4-phosphate => myo-Inositol. myo-Inositol 4-phosphate + H2O <=> myo-Inositol + Orthophosphate (R01186, EC 3.1.3.25). Catalysed by myo-inositol-1(or 4)-monophosphatase: E1742_24810.
Phytic acid => D-myo-Inositol 1,2,4,5,6-pentakisphosphate. Phytic acid + H2O <=> D-myo-Inositol 1,2,4,5,6-pentakisphosphate + Orthophosphate (R03371, EC 3.1.3.8). Catalysed by 3-phytase: E1742_03455.
